Organism: Roseimaritima ulvae. Proteins placed by automatic annotation (unreviewed entries).

Sub-pathway: thiamine phosphate from 4-amino-2-methyl-5-diphosphomethylpyrimidine and 4-methyl-5-(2-phosphoethyl)-thiazole
Step 1 of 1: thiamine phosphate synthase (EC 2.5.1.3). Genes: thiE (UC8_54220, A0A5B9QWF5)
  2-[(2R,5Z)-2-carboxy-4-methylthiazol-5(2H)-ylidene]ethyl phosphate + 4-amino-2-methyl-5-(diphosphooxymethyl)pyrimidine + 2 H(+) = thiamine phosphate + CO2 + diphosphate [RHEA:47844]
  2-(2-carboxy-4-methylthiazol-5-yl)ethyl phosphate + 4-amino-2-methyl-5-(diphosphooxymethyl)pyrimidine + 2 H(+) = thiamine phosphate + CO2 + diphosphate [RHEA:47848]
  4-methyl-5-(2-phosphooxyethyl)-thiazole + 4-amino-2-methyl-5-(diphosphooxymethyl)pyrimidine + H(+) = thiamine phosphate + diphosphate [RHEA:22328]

Sub-pathway: thiamine diphosphate from thiamine phosphate
Step 1 of 1: thiamine-phosphate kinase (EC 2.7.4.16). Genes: thiL (UC8_41210, A0A5B9QWD3)
  thiamine phosphate + ATP = thiamine diphosphate + ADP [RHEA:15913]

Not placed at a step:
Member: phosphomethylpyrimidine synthase (EC 4.1.99.17). Genes: thiC (UC8_47820, A0A5B9QY33)
  5-amino-1-(5-phospho-beta-D-ribosyl)imidazole + S-adenosyl-L-methionine = 4-amino-2-methyl-5-(phosphooxymethyl)pyrimidine + CO + 5'-deoxyadenosine + formate + L-methionine + 3 H(+) [RHEA:24840]
Member: thiazole synthase (EC 2.8.1.10). Genes: thiG (UC8_04850, A0A5B9QHI7)
  [ThiS sulfur-carrier protein]-C-terminal-Gly-aminoethanethioate + 2-iminoacetate + 1-deoxy-D-xylulose 5-phosphate = [ThiS sulfur-carrier protein]-C-terminal Gly-Gly + 2-[(2R,5Z)-2-carboxy-4-methylthiazol-5(2H)-ylidene]ethyl phosphate + 2 H2O + H(+) [RHEA:26297]
Other members. Genes: thiO (UC8_49190, A0A5B9QUZ6)

Pathway: thiamine diphosphate biosynthesis (cofactor biosynthesis) in Roseimaritima ulvae.
